A KEGG organism pathway
Organism: Agromyces soli (Prokaryotes > Bacteria > Actinomycetota > Agromyces)
The steps and any description are KEGG's general ones. This genome's genes are matched to them by orthology.

## Reaction sequence 1 (genes listed for only part of it)
(1) Phenylacetic acid => Phenylacetyl-CoA. ATP + Phenylacetic acid + CoA <=> AMP + Diphosphate + Phenylacetyl-CoA (R02539, EC 6.2.1.30). Catalysed by phenylacetate-CoA ligase: paaF (MTP13_07710).
(2) Phenylacetyl-CoA => 2-(1,2-Epoxy-1,2-dihydrophenyl)acetyl-CoA. Phenylacetyl-CoA + Oxygen + NADPH + H+ <=> 2-(1,2-Epoxy-1,2-dihydrophenyl)acetyl-CoA + H2O + NADP+ (R09838, EC 1.14.13.149). Catalysed by ring-1,2-phenylacetyl-CoA epoxidase subunit PaaA: paaA (MTP13_07720); ring-1,2-phenylacetyl-CoA epoxidase subunit PaaB: paaB (MTP13_07725); ring-1,2-phenylacetyl-CoA epoxidase subunit PaaC: paaC (MTP13_07730); ring-1,2-phenylacetyl-CoA epoxidase subunit PaaD: paaJ (MTP13_07735); ring-1,2-phenylacetyl-CoA epoxidase subunit PaaE: paaK (MTP13_07740).
(3) 2-(1,2-Epoxy-1,2-dihydrophenyl)acetyl-CoA => 2-Oxepin-2(3H)-ylideneacetyl-CoA. Reaction R09837. No gene is listed for this step.
(4) 2-Oxepin-2(3H)-ylideneacetyl-CoA => 3-Oxo-5,6-dehydrosuberyl-CoA semialdehyde. 2-Oxepin-2(3H)-ylideneacetyl-CoA + H2O <=> 3-Oxo-5,6-dehydrosuberyl-CoA semialdehyde (R09836, EC 3.3.2.12). Catalysed by oxepin-CoA hydrolase / 3-oxo-5,6-dehydrosuberyl-CoA semialdehyde dehydrogenase: paaZ (MTP13_07670).
(5) 3-Oxo-5,6-dehydrosuberyl-CoA semialdehyde => 3-Oxo-5,6-dehydrosuberyl-CoA. 3-Oxo-5,6-dehydrosuberyl-CoA semialdehyde + NADP+ + H2O <=> 3-Oxo-5,6-dehydrosuberyl-CoA + NADPH + H+ (R09820, EC 1.2.1.91). Catalysed by oxepin-CoA hydrolase / 3-oxo-5,6-dehydrosuberyl-CoA semialdehyde dehydrogenase: paaZ.
(6) 3-Oxo-5,6-dehydrosuberyl-CoA => 5-Carboxy-2-pentenoyl-CoA. Reaction R09839. No gene is listed for this step.
(7) 5-Carboxy-2-pentenoyl-CoA => (3S)-3-Hydroxyadipyl-CoA. Reaction R06942. No gene is listed for this step.
(8) (3S)-3-Hydroxyadipyl-CoA => 3-Oxoadipyl-CoA. (3S)-3-Hydroxyadipyl-CoA + NAD+ <=> 3-Oxoadipyl-CoA + NADH + H+ (R06941, EC 1.1.1.157). Catalysed by 3-hydroxybutyryl-CoA dehydrogenase: MTP13_07665, MTP13_08270.
(9) 3-Oxoadipyl-CoA => Succinyl-CoA. Reaction R00829. No gene is listed for this step.

## Further reactions
  trans-Cinnamate => cis-3-(3-Carboxyethenyl)-3,5-cyclohexadiene-1,2-diol. trans-Cinnamate + Oxygen + NADH + H+ <=> cis-3-(3-Carboxyethenyl)-3,5-cyclohexadiene-1,2-diol + NAD+ (R06783, EC 1.14.12.19). Catalysed by 3-phenylpropionate/trans-cinnamate dioxygenase ferredoxin component: MTP13_13825.
  trans-2,3-Dihydroxycinnamate => 2-Hydroxy-6-ketononatrienedioate. trans-2,3-Dihydroxycinnamate + Oxygen <=> 2-Hydroxy-6-ketononatrienedioate (R06788, EC 1.13.11.16). Catalysed by 2,3-dihydroxyphenylpropionate 1,2-dioxygenase: MTP13_06330.
  4-Hydroxy-2-oxopentanoate => Acetaldehyde. Acetaldehyde + Pyruvate <=> 4-Hydroxy-2-oxopentanoate (R00750, EC 4.1.3.39). Catalysed by 4-hydroxy 2-oxovalerate aldolase: dmpG (MTP13_01915).
  Acetaldehyde <=> Acetyl-CoA. Acetaldehyde + CoA + NAD+ <=> Acetyl-CoA + NADH + H+ (R00228, EC 1.2.1.10). Catalysed by acetaldehyde dehydrogenase: MTP13_01910.
  3-(2,3-Dihydroxyphenyl)propanoate => 2-Hydroxy-6-oxonona-2,4-diene-1,9-dioate. 3-(2,3-Dihydroxyphenyl)propanoate + Oxygen <=> 2-Hydroxy-6-oxonona-2,4-diene-1,9-dioate (R04376, EC 1.13.11.16). Catalysed by 2,3-dihydroxyphenylpropionate 1,2-dioxygenase: MTP13_06330.
  Phenylpropanoate => cis-3-(Carboxy-ethyl)-3,5-cyclo-hexadiene-1,2-diol. Phenylpropanoate + Oxygen + NADH + H+ <=> cis-3-(Carboxy-ethyl)-3,5-cyclo-hexadiene-1,2-diol + NAD+ (R06782, EC 1.14.12.19). Catalysed by 3-phenylpropionate/trans-cinnamate dioxygenase ferredoxin component: MTP13_13825.
  Phenylacetyl-CoA => Phenylacetic acid. Phenylacetyl-CoA + H2O <=> Phenylacetic acid + CoA (R09840, EC 3.1.2.-). Catalysed by acyl-CoA thioesterase: paaI (MTP13_07715).
  Phenyllactate <=> Phenylpyruvate. Phenyllactate + NAD+ <=> Phenylpyruvate + NADH + H+ (R01370, EC 1.1.1.237). Catalysed by hydroxycarboxylate dehydrogenase B: MTP13_14750.
  Phenylpyruvate <=> L-Phenylalanine. L-Phenylalanine + 2-Oxoglutarate <=> Phenylpyruvate + L-Glutamate (R00694, EC 2.6.1.1, 2.6.1.9). Catalysed by aspartate aminotransferase: MTP13_01725; histidinol-phosphate aminotransferase: MTP13_04925, MTP13_15815.
  2-Phenylacetamide => Phenylacetic acid. 2-Phenylacetamide + H2O <=> Phenylacetic acid + Ammonia (R02540, EC 3.5.1.4). Catalysed by amidase: MTP13_16800, MTP13_07940.
  Phenethylamine <=> Phenylacetaldehyde. Phenethylamine + Oxygen + H2O <=> Phenylacetaldehyde + Ammonia + Hydrogen peroxide (R02613, EC 1.4.3.21). Catalysed by primary-amine oxidase: MTP13_06830, MTP13_10965.
  Phenyllactate <=> Phenylpyruvate. Phenyllactate + NADP+ <=> Phenylpyruvate + NADPH + H+ (R01371, EC 1.1.1.237). Catalysed by hydroxycarboxylate dehydrogenase B: MTP13_14750.

This pathway is Phenylalanine metabolism - Agromyces soli.
KEGG pathway asoi00360
Class: Metabolism > Amino acid metabolism
